Spermidine biosynthesis in Pluralibacter gergoviae

Class: Amine and polyamine biosynthesis. Proteins placed by automatic annotation (unreviewed entries).

Sub-pathway: spermidine from putrescine
Step 1 of 1: spermidine synthase (EC 2.5.1.16). Genes: speE (ABW06_12375, A0A0F0W2R1)
  S-adenosyl 3-(methylsulfanyl)propylamine + putrescine = S-methyl-5'-thioadenosine + spermidine + H(+) [RHEA:12721]
